Cellular respiration > oxidative phosphorylation > NADH dehydrogenase complex > module P (proton translocation) > component ND3/NQO7
Ceratophyllum demersum, MapMan bin assignment (PLAZA 5.0)

Identifier: 2.4.1.3.3
Parent bin: Cellular respiration > oxidative phosphorylation > NADH dehydrogenase complex > module P (proton translocation)

Genes assigned to this bin (1):
- CDE02G2710
